# RNA processing > organelle machinery > ribonuclease activities > endoribonuclease (YbeY)

Organism: Actinidia chinensis
Source: MapMan bin assignment (PLAZA 5.0)

Genes assigned to this bin (2):
- Actinidia14688
- Actinidia18212

Identifier: 16.11.1.9
Parent bin: RNA processing > organelle machinery > ribonuclease activities
